Pathway: Starch and sucrose metabolism - Pseudomonas asiatica
KEGG pathway pasi00500
Organism: Pseudomonas asiatica (Prokaryotes > Bacteria > other Gammaproteobacteria > Pseudomonas)
Genes are placed on KEGG's reference pathway by orthology. The organism may not use every step.
Only part of this genome's gene assignments is listed here.
Class: Metabolism > Carbohydrate metabolism

Trehalose biosynthesis, D-glucose-1P => trehalose (module M00565, partly present):
(1) D-Glucose 1-phosphate => ADP-glucose. Reaction R00948.
(2) ADP-glucose => Amylose. ADP-glucose + Amylose <=> ADP + Amylose (R02421, EC 2.4.1.21). Catalysed by starch synthase: glgA (LG197_23950).
(3) Amylose <=> Starch (R02110, EC 2.4.1.18). Catalysed by 1,4-alpha-glucan branching enzyme: glgB (LG197_23990).
(4) Starch => Maltodextrin. Starch + n H2O <=> (n+1) Maltodextrin (R11261, EC 3.2.1.68). Catalysed by isoamylase: glgX (LG197_23975).
(5) Maltodextrin <=> 1-alpha-D-[(1->4)-alpha-D-Glucosyl](n-1)-alpha-D-glucopyranoside (R01824, EC 5.4.99.15). Catalysed by (1->4)-alpha-D-glucan 1-alpha-D-glucosylmutase: LG197_23965.
(6) 1-alpha-D-[(1->4)-alpha-D-Glucosyl](n-1)-alpha-D-glucopyranoside => alpha,alpha-Trehalose. 1-alpha-D-[(1->4)-alpha-D-Glucosyl](n-1)-alpha-D-glucopyranoside + H2O <=> alpha,alpha-Trehalose + Maltodextrin (R11256, EC 3.2.1.141). Catalysed by maltooligosyltrehalose trehalohydrolase: treZ (LG197_23955).

Glycogen degradation, glycogen => glucose-6P (module M00855, partly present):
(1) Starch => D-Glucose 1-phosphate. Starch + Orthophosphate <=> Amylose + D-Glucose 1-phosphate (R02111, EC 2.4.1.1). Catalysed by glycogen phosphorylase: LG197_02910; 4-alpha-glucanotransferase: malQ (LG197_23960).
(2) D-Glucose 1-phosphate <=> D-Glucose 6-phosphate (R08639, EC 5.4.2.2). Catalysed by phosphoglucomutase: pgm (LG197_20960); phosphomannomutase / phosphoglucomutase: LG197_04295, LG197_11995.

Further reactions:
- D-Glucose 1-phosphate => UDP-glucose. UTP + D-Glucose 1-phosphate <=> Diphosphate + UDP-glucose (R00289, EC 2.7.7.9). Catalysed by UTP--glucose-1-phosphate uridylyltransferase: galU (LG197_22725).
- D-Glucose 1-phosphate => CDP-glucose. CTP + D-Glucose 1-phosphate <=> Diphosphate + CDP-glucose (R00956, EC 2.7.7.33). Catalysed by glucose-1-phosphate cytidylyltransferase: rfbF (LG197_25620).
- D-Glucose => D-Glucose 6-phosphate. ATP + D-Glucose <=> ADP + D-Glucose 6-phosphate (R00299, EC 2.7.1.2). Catalysed by glucokinase: LG197_10385.
- D-Glucose 6-phosphate <=> D-Fructose 6-phosphate (R00771, EC 5.3.1.9). Catalysed by glucose-6-phosphate isomerase: pgi (LG197_01030), pgi (LG197_12130).
- alpha-Maltose 1-phosphate => Amylose. alpha-Maltose 1-phosphate + Amylose(n) <=> Orthophosphate + Amylose(n+2) (R09994, EC 2.4.99.16). Catalysed by starch synthase (maltosyl-transferring): LG197_24000.
- Cellobiose => D-Glucose. Cellobiose + H2O <=> 2 D-Glucose (R00306, EC 3.2.1.21). Catalysed by beta-glucosidase: bglX (LG197_28240).
- Cellodextrin => Cellobiose + D-Glucose. Cellodextrin + (n-2) H2O <=> (n-2) D-Glucose + Cellobiose (R02887, EC 3.2.1.21). Catalysed by beta-glucosidase: bglX.
- Starch <=> Dextrin + Maltose (R02112, EC 3.2.1.1). Catalysed by maltose alpha-D-glucosyltransferase / alpha-amylase: treS (LG197_23995).
- Maltose <=> alpha,alpha-Trehalose (R01557, EC 5.4.99.16). Catalysed by maltose alpha-D-glucosyltransferase / alpha-amylase: treS.
- Maltose => D-Glucose + Amylose. Amylose + n D-Glucose <=> n Maltose (R05196, EC 2.4.1.25). Catalysed by 4-alpha-glucanotransferase: malQ.
- Maltodextrin => Maltose. Maltodextrin + H2O <=> Maltose (R11262, EC 3.2.1.1). Catalysed by maltose alpha-D-glucosyltransferase / alpha-amylase: treS.
- beta-D-Glucoside => D-Glucose. beta-D-Glucoside + H2O <=> D-Glucose + ROH (R03527, EC 3.2.1.21). Catalysed by beta-glucosidase: bglX.
